A KEGG organism pathway
Organism: Leadbettera azotonutricia (Prokaryotes > Bacteria > Spirochaetota > Leadbettera)
Genes are placed on KEGG's reference pathway by orthology. The organism may not use every step.

[Reaction sequence 1]
1) Acetyl-CoA <=> Acetyl phosphate. Acetyl-CoA + Orthophosphate <=> CoA + Acetyl phosphate (R00230, EC 2.3.1.8). Catalysed by phosphate acetyltransferase: pta (TREAZ_1185).
2) Acetyl phosphate <=> Acetate. ATP + Acetate <=> ADP + Acetyl phosphate (R00315, EC 2.7.2.1). Catalysed by acetate kinase: ackA (TREAZ_3146).

[Compounds on the reference map, across all species]
Pyruvate; Acetyl-CoA; L-Glutamate; 2-Oxoglutarate; Acetate; L-Alanine; Acetaldehyde; Sulfite; L-Cysteine; Acetyl phosphate; Taurine; L-Cysteate; Hypotaurine; Sulfoacetaldehyde; 3-Sulfino-L-alanine; Cysteamine; Taurocyamine; N-Phosphotaurocyamine; Taurocholate; 2-Hydroxyethanesulfonate; 5-L-Glutamyl-taurine; Aminoacetaldehyde; Sulfoacetate; Sulfoacetyl-CoA

Name of this pathway: Taurine and hypotaurine metabolism - Leadbettera azotonutricia
KEGG pathway taz00430
Class: Metabolism > Metabolism of other amino acids

[Modules complete in this genome]
* Phosphate acetyltransferase-acetate kinase pathway, acetyl-CoA => acetate (M00579)

[Related pathways]
* Cysteine and methionine metabolism; Cyanoamino acid metabolism; Glutathione metabolism; Pyruvate metabolism; Sulfur metabolism
